Biosynthesis of various antibiotics - Burkholderia latens
KEGG pathway blat00998
Organism: Burkholderia latens (Prokaryotes > Bacteria > Betaproteobacteria > Burkholderia)
Derived from the reference map by orthology, which does not show that the pathway is active here.
Class: Metabolism > Biosynthesis of other secondary metabolites

## Reactions
- Anthraniloyl-CoA => 2-Methylquinolin-4-ol. Anthraniloyl-CoA + 2 Malonyl-CoA <=> 2-Methylquinolin-4-ol + 3 CO2 + 3 CoA (R12049, EC 2.3.1.-). Catalysed by acyl carrier protein: WK25_05335.
- Phosphoenolpyruvate <=> 3-Phosphonopyruvate (R00661, EC 5.4.2.9). Catalysed by phosphoenolpyruvate phosphomutase: WK25_23150.
- 3-Phosphonopyruvate => Phosphonoacetaldehyde. 3-Phosphonopyruvate <=> Phosphonoacetaldehyde + CO2 (R04053, EC 4.1.1.82). Catalysed by phosphonopyruvate decarboxylase: WK25_23145.
